Organism: Ardeotis kori. Proteins placed by automatic annotation (unreviewed entries).

Sub-pathway: creatine from L-arginine and glycine
Step 1 of 2: glycine amidinotransferase (EC 2.1.4.1). Genes: Gatm (ARDKOR_R08848, A0A7K8KM86)
  L-arginine + glycine = guanidinoacetate + L-ornithine [RHEA:13201]

Pathway: creatine biosynthesis (amine and polyamine biosynthesis) in Ardeotis kori.
